Organism: Tarenaya hassleriana
Source: MapMan bin assignment (PLAZA 5.0)

Genes assigned to this bin (3):
- THA.LOC104799583
- THA.LOC104800485
- THA.LOC104826132

MapMan bin: Chromatin organisation > DNA methylation > RNA-directed DNA methylation (RdDM) pathway > siRNA-integrating factor (AGO)
Identifier: 12.5.1.13
Parent bin: Chromatin organisation > DNA methylation > RNA-directed DNA methylation (RdDM) pathway
